MapMan bin: Cell cycle organisation > mitosis and meiosis > chromatin condensation > condensin I complex
Species: Marchantia polymorpha
Database: MapMan bin assignment (PLAZA 5.0)
Identifier: 13.3.1.2
Parent bin: Cell cycle organisation > mitosis and meiosis > chromatin condensation
Child terms with annotated genes: Cell cycle organisation > mitosis and meiosis > chromatin condensation > condensin I complex > component CAP-D2A (1); Cell cycle organisation > mitosis and meiosis > chromatin condensation > condensin I complex > component CAP-G (1); Cell cycle organisation > mitosis and meiosis > chromatin condensation > condensin I complex > component CAP-H (1)

Cell cycle organisation > mitosis and meiosis > chromatin condensation > condensin I complex > component CAP-D2A (1):
Mapoly0022s0167

Cell cycle organisation > mitosis and meiosis > chromatin condensation > condensin I complex > component CAP-G (1):
Mapoly0032s0119

Cell cycle organisation > mitosis and meiosis > chromatin condensation > condensin I complex > component CAP-H (1):
- Mapoly0002s0133
